Organism: Actinoallomurus bryophytorum. Proteins placed by automatic annotation (unreviewed entries).

Sub-pathway: menaquinol from 1,4-dihydroxy-2-naphthoate
Step 1 of 2: 1,4-dihydroxy-2-naphthoate polyprenyltransferase (EC 2.5.1.74). Genes: menA (FB559_0566, A0A543CD98)
  an all-trans-polyprenyl diphosphate + 1,4-dihydroxy-2-naphthoate + H(+) = a 2-demethylmenaquinol + CO2 + diphosphate [RHEA:26478]
Step 2 of 2: demethylmenaquinone methyltransferase (EC 2.1.1.163). Genes: menG (FB559_2364, A0A543CIA3)
  a 2-demethylmenaquinol + S-adenosyl-L-methionine = a menaquinol + S-adenosyl-L-homocysteine + H(+) [RHEA:42640]

Not placed at a step:
Member: o-succinylbenzoate synthase (EC 4.2.1.113). Genes: menC (FB559_8596, A0A543BT17)
  (1R,6R)-6-hydroxy-2-succinyl-cyclohexa-2,4-diene-1-carboxylate = 2-succinylbenzoate + H2O [RHEA:10196]
Member: 2-succinyl-5-enolpyruvyl-6-hydroxy-3-cyclohexene-1-carboxylic-acid synthase (EC 2.2.1.9). Genes: menD (FB559_8597, A0A543BT14)
  isochorismate + 2-oxoglutarate + H(+) = 5-enolpyruvoyl-6-hydroxy-2-succinyl-cyclohex-3-ene-1-carboxylate + CO2 [RHEA:25593]
Member: 1,4-dihydroxy-2-naphthoyl-CoA synthase (EC 4.1.3.36). Genes: menB (FB559_8595, A0A543BT21)
  2-succinylbenzoyl-CoA + H(+) = 1,4-dihydroxy-2-naphthoyl-CoA + H2O [RHEA:26562]
Other members. Genes: FB559_4162 (A0A543CN57), FB559_6307 (A0A543CU10), FB559_7138 (A0A543CWA6)

Pathway: menaquinone biosynthesis (quinol/quinone metabolism) in Actinoallomurus bryophytorum.
